MapMan bin: Cell wall organisation > cell wall proteins > hydroxyproline-rich glycoprotein activities
Species: Helianthus annuus
Database: MapMan bin assignment (PLAZA 5.0)
Identifier: 21.4.1
Parent bin: Cell wall organisation > cell wall proteins
Child terms with annotated genes: Cell wall organisation > cell wall proteins > hydroxyproline-rich glycoprotein activities > arabinogalactan-protein activities (59); Cell wall organisation > cell wall proteins > hydroxyproline-rich glycoprotein activities > proline-rich protein activities (3); Cell wall organisation > cell wall proteins > hydroxyproline-rich glycoprotein activities > extensin activities (17)

Cell wall organisation > cell wall proteins > hydroxyproline-rich glycoprotein activities > arabinogalactan-protein activities (59):
HanXRQChr01g0022311, HanXRQChr01g0030601, HanXRQChr02g0038501, HanXRQChr02g0045381, HanXRQChr02g0050331, HanXRQChr02g0052891, HanXRQChr02g0055681, HanXRQChr03g0075061, HanXRQChr03g0085001, HanXRQChr04g0112081, HanXRQChr04g0117421, HanXRQChr04g0119001, HanXRQChr04g0126431, HanXRQChr04g0126631, HanXRQChr05g0134901, HanXRQChr07g0194521, HanXRQChr07g0196591, HanXRQChr07g0196601, HanXRQChr07g0196741, HanXRQChr08g0212641, HanXRQChr08g0233371, HanXRQChr09g0255591, HanXRQChr09g0271421, HanXRQChr09g0272741, HanXRQChr10g0278401,
HanXRQChr10g0282221, HanXRQChr10g0291171, HanXRQChr10g0300691, HanXRQChr10g0310011, HanXRQChr10g0310021, HanXRQChr10g0310031, HanXRQChr10g0310041, HanXRQChr10g0316921, HanXRQChr11g0322501, HanXRQChr11g0323881, HanXRQChr11g0336911, HanXRQChr11g0347571, HanXRQChr11g0350861, HanXRQChr12g0373921, HanXRQChr13g0403511, HanXRQChr13g0403801, HanXRQChr13g0405111, HanXRQChr13g0425621, HanXRQChr14g0435961, HanXRQChr14g0452971, HanXRQChr14g0452981, HanXRQChr14g0453271, HanXRQChr14g0455481, HanXRQChr14g0462721, HanXRQChr15g0480831,
HanXRQChr15g0481611, HanXRQChr15g0488631, HanXRQChr15g0493031, HanXRQChr15g0493041, HanXRQChr16g0503411, HanXRQChr17g0542941, HanXRQChr17g0554881, HanXRQChr17g0557051, HanXRQChr17g0564241

Cell wall organisation > cell wall proteins > hydroxyproline-rich glycoprotein activities > proline-rich protein activities (3):
HanXRQChr04g0105451, HanXRQChr01g0000971, HanXRQChr01g0000961

Cell wall organisation > cell wall proteins > hydroxyproline-rich glycoprotein activities > extensin activities (17):
- HanXRQChr01g0004111
- HanXRQChr03g0068311
- HanXRQChr03g0072131
- HanXRQChr03g0077861
- HanXRQChr05g0138021
- HanXRQChr05g0151811
- HanXRQChr06g0171441
- HanXRQChr06g0173181
- HanXRQChr07g0201711
- HanXRQChr08g0223581
- HanXRQChr09g0251691
- HanXRQChr09g0268571
- HanXRQChr10g0303391
- HanXRQChr12g0355651
- HanXRQChr14g0451431
- HanXRQChr17g0537321
- HanXRQChr17g0537351
